Biosynthesis of ansamycins in Mycobacterium paraffinicum
Subsystem of 53378.3 (emmamglass/ProbioticsAndWomensHealth), a genome-scale metabolic model of Mycobacterium paraffinicum. It holds 3 reactions and 6 genes.
The model file names no subsystems; reactions are grouped by the subsystem or pathway that their identifiers have in BiGG, VMH, KEGG or MetaCyc, so a group may be only a fragment of its pathway.
Identifiers like rfa:A3L23_04943 are KEGG genes, often of other species, which seem to stand in for this genome's matching genes.

- ribose-5-phosphate + Aminofructose 6-phosphate ⇌ Iminoerythrose 4-phosphate + Sedoheptulose7-phosphate in the cytosol. 1-deoxy-1-imino-D-erythrose 4-phosphate synthase (EC 2.2.1.1), encoded by rfa:A3L23_04943 or mit:OCO_31820 or apv:Apar_0129.
- N-desmethyl-4,5-desepoxy-maytansinol + Isobutyryl-CoA ⇌ N-demethyl--4,5-desepoxy-ansamitocin P-3 + CoA in the cytosol. R09854, encoded by apre:CNX65_16235.
- N-demethyl-AP-3 + S-Adenosyl-L-methionine ⇌ C15003P3 + S-Adenosyl-homocysteine + H+ in the cytosol. S-adenosyl-L-methionine:N-demethylansamitocin-P-3 N-methyltransferase (EC 2.1.1.-), encoded by ami:Amir_3182 or apre:CNX65_16190.